Cysteine Metabolism in Saccharomonospora saliphila YIM 90502
Subsystem of EMBL GEMs Saccharomonospora saliphila YIM 90502, a genome-scale metabolic model of Saccharomonospora saliphila YIM 90502. It holds 7 reactions and 13 genes.
The model file names no subsystems; reactions are grouped by the subsystem or pathway that their identifiers have in BiGG, VMH, KEGG or MetaCyc, so a group may be only a fragment of its pathway.

reaction | equation | compartment | EC | gene rule | PMID
AMPTASECG: Alanyl aminopeptidase (cys-gly) | Cys-Gly + H2O → L-Cysteine + Glycine | cytosol | 3.4.13.18 | WP_019813344.1 | -
SADT2: Sulfate adenyltransferase | ATP + GTP + H2O + Sulfate → Adenosine 5'-phosphosulfate + GDP + Phosphate + Diphosphate | cytosol | 2.7.7.4 | WP_019818460.1 or (WP_019816419.1 and WP_019816420.1) | -
ADSK: Adenylyl-sulfate kinase | Adenosine 5'-phosphosulfate + ATP → ADP + H+ + 3'-Phosphoadenylyl sulfate | cytosol | 2.7.1.25 | WP_028661443.1 or (WP_019816419.1 and WP_019816420.1) | -
PAPSR: Phosphoadenylyl-sulfate reductase (thioredoxin) | 3'-Phosphoadenylyl sulfate + Reduced thioredoxin → 2 H+ + Adenosine 3',5'-bisphosphate + Sulfite + Oxidized thioredoxin | cytosol | 1.8.4.8 | WP_019813666.1 or WP_019816418.1 or WP_028661796.1 | -
BPNT: 3',5'-bisphosphate nucleotidase | H2O + Adenosine 3',5'-bisphosphate → AMP + Phosphate | cytosol | 3.1.3.7 | WP_019814505.1 or WP_019816505.1 | -
SERAT: Serine O-acetyltransferase | Acetyl-CoA + L-Serine ⇌ O-Acetyl-L-serine + CoA | cytosol | 2.3.1.30 | WP_019814811.1 | -
CYSS: Cysteine synthase | O-Acetyl-L-serine + Hydrogen sulfide → Acetate + L-Cysteine + H+ | cytosol | 2.5.1.65 | WP_019812881.1 or WP_019814986.1 | -

Genes: WP_028661443.1, WP_019816419.1, WP_019816420.1, WP_019813344.1, WP_019814505.1, WP_019816505.1, WP_019812881.1, WP_019814986.1, WP_019813666.1, WP_019816418.1, WP_028661796.1, WP_019818460.1, WP_019814811.1